L-histidine biosynthesis in Sulfurisoma sediminicola

Class: Amino-acid biosynthesis. Proteins placed by automatic annotation (unreviewed entries).

Sub-pathway: L-histidine from 5-phospho-alpha-D-ribose 1-diphosphate
Step 1 of 9: ATP phosphoribosyltransferase (EC 2.4.2.17). Genes: hisG (DFR35_2363, A0A497XCV6)
  1-(5-phospho-beta-D-ribosyl)-ATP + diphosphate = 5-phospho-alpha-D-ribose 1-diphosphate + ATP [RHEA:18473]
Step 2 of 9: phosphoribosyl-ATP diphosphatase (EC 3.6.1.31). Genes: hisE (DFR35_2354, A0A497XCK5)
  1-(5-phospho-beta-D-ribosyl)-ATP + H2O = 1-(5-phospho-beta-D-ribosyl)-5'-AMP + diphosphate + H(+) [RHEA:22828]
Step 3 of 9: phosphoribosyl-AMP cyclohydrolase (EC 3.5.4.19); phosphoribosyl-ATP diphosphatase (EC 3.6.1.31). Genes: hisI (DFR35_2355, A0A497XBG8)
  1-(5-phospho-beta-D-ribosyl)-5'-AMP + H2O = 1-(5-phospho-beta-D-ribosyl)-5-[(5-phospho-beta-D-ribosylamino)methylideneamino]imidazole-4-carboxamide [RHEA:20049]
  1-(5-phospho-beta-D-ribosyl)-ATP + H2O = 1-(5-phospho-beta-D-ribosyl)-5'-AMP + diphosphate + H(+) [RHEA:22828]
Step 4 of 9: 1-(5-phosphoribosyl)-5-[(5-phosphoribosylamino)methylideneamino]imidazole-4-carboxamide isomerase (EC 5.3.1.16). Genes: hisA (DFR35_2357, A0A497XAY1)
  1-(5-phospho-beta-D-ribosyl)-5-[(5-phospho-beta-D-ribosylamino)methylideneamino]imidazole-4-carboxamide = 5-[(5-phospho-1-deoxy-D-ribulos-1-ylimino)methylamino]-1-(5-phospho-beta-D-ribosyl)imidazole-4-carboxamide [RHEA:15469]
Step 5 of 9: imidazole glycerol-phosphate synthase (EC 4.3.2.10). Genes: hisF (DFR35_2356, A0A497XAY7)
  5-[(5-phospho-1-deoxy-D-ribulos-1-ylimino)methylamino]-1-(5-phospho-beta-D-ribosyl)imidazole-4-carboxamide + L-glutamine = D-erythro-1-(imidazol-4-yl)glycerol 3-phosphate + 5-amino-1-(5-phospho-beta-D-ribosyl)imidazole-4-carboxamide + L-glutamate + H(+) [RHEA:24793]
Step 5 of 9: imidazole glycerol-phosphate synthase (EC 4.3.2.10); glutaminase (EC 3.5.1.2). Genes: hisH (DFR35_2358, A0A497XAY0)
  5-[(5-phospho-1-deoxy-D-ribulos-1-ylimino)methylamino]-1-(5-phospho-beta-D-ribosyl)imidazole-4-carboxamide + L-glutamine = D-erythro-1-(imidazol-4-yl)glycerol 3-phosphate + 5-amino-1-(5-phospho-beta-D-ribosyl)imidazole-4-carboxamide + L-glutamate + H(+) [RHEA:24793]
  L-glutamine + H2O = L-glutamate + NH4(+) [RHEA:15889]
Step 6 of 9: imidazoleglycerol-phosphate dehydratase (EC 4.2.1.19). Genes: hisB (DFR35_2359, A0A497XAY4)
  D-erythro-1-(imidazol-4-yl)glycerol 3-phosphate = 3-(imidazol-4-yl)-2-oxopropyl phosphate + H2O [RHEA:11040]
Step 7 of 9: histidinol-phosphate transaminase (EC 2.6.1.9). Genes: hisC (DFR35_2360, A0A497XBB0), hisC (DFR35_1431, A0A497XCW0)
  L-histidinol phosphate + 2-oxoglutarate = 3-(imidazol-4-yl)-2-oxopropyl phosphate + L-glutamate [RHEA:23744]
Step 9 of 9: histidinol dehydrogenase (EC 1.1.1.23). Genes: hisD (DFR35_2362, A0A497XBM1)
  L-histidinol + 2 NAD(+) + H2O = L-histidine + 2 NADH + 3 H(+) [RHEA:20641]

Not placed at a step:
Other members. Genes: hisZ (DFR35_2685, A0A497X9R8)
